Ubiquinone biosynthesis in Hydrogenophaga aromaticivorans

Class: Cofactor biosynthesis. Proteins placed by automatic annotation (unreviewed entries).

Member: 4-hydroxybenzoate polyprenyltransferase (EC 2.5.1.39). Genes: ubiA (F3K02_19380, A0A7Y8H023)
  all-trans-octaprenyl diphosphate + 4-hydroxybenzoate = 4-hydroxy-3-(all-trans-octaprenyl)benzoate + diphosphate [RHEA:27782]
Member: 2-methoxy-6-polyprenyl-1,4-benzoquinol methylase (EC 2.1.1.201); demethylmenaquinone methyltransferase (EC 2.1.1.163). Genes: ubiE (F3K02_02055, A0A7Y8KWI7)
  a 2-methoxy-6-(all-trans-polyprenyl)benzene-1,4-diol + S-adenosyl-L-methionine = a 5-methoxy-2-methyl-3-(all-trans-polyprenyl)benzene-1,4-diol + S-adenosyl-L-homocysteine + H(+) [RHEA:28286]
  a 2-demethylmenaquinol + S-adenosyl-L-methionine = a menaquinol + S-adenosyl-L-homocysteine + H(+) [RHEA:42640]
Member: 3-demethylubiquinol 3-O-methyltransferase (EC 2.1.1.64); 2-polyprenyl-6-hydroxyphenol methylase (EC 2.1.1.222). Genes: ubiG (F3K02_25045, A0A7Y8H2K0)
  a 3-demethylubiquinol + S-adenosyl-L-methionine = a ubiquinol + S-adenosyl-L-homocysteine + H(+) [RHEA:44380]
  a 3-(all-trans-polyprenyl)benzene-1,2-diol + S-adenosyl-L-methionine = a 2-methoxy-6-(all-trans-polyprenyl)phenol + S-adenosyl-L-homocysteine + H(+) [RHEA:31411]
Member: 3-demethoxyubiquinol 3-hydroxylase (EC 1.14.99.60). Genes: coq7 (F3K02_02615, A0A7Y8GU25)
  a 5-methoxy-2-methyl-3-(all-trans-polyprenyl)benzene-1,4-diol + AH2 + O2 = a 3-demethylubiquinol + A + H2O [RHEA:50908]
Other members. Genes: ubiB (F3K02_02040, A0A7Y8GSF6), ubiV (F3K02_03655, A0A7Y8GT21), ubiU (F3K02_03660, A0A7Y8GTT9), ubiT (F3K02_03645, A0A7Y8GU05)
